# Protein export - Microbacterium neungamense
KEGG pathway mnf03060
Organism: Microbacterium neungamense (Prokaryotes > Bacteria > Actinomycetota > Microbacterium)
The steps and any description are KEGG's general ones. This genome's genes are matched to them by orthology.
Class: Genetic Information Processing > Folding, sorting and degradation

The protein export is the active transport of proteins from the cytoplasm to the exterior of the cell, or to the periplasmic compartment in Gram-negative bacteria. The sec dependent pathway is the general protein export system that transports newly synthesized proteins into or across the cell membrane. The translocation channel is formed from a conserved trimeric membrane protein complex, called the Sec61/SecY complex. The twin-arginine translocation (Tat) pathway is another protein transport system that transports folded proteins in bacteria, archaea, and chloroplasts. Many Tat systems comprise three functionally different membrane proteins, TatA, TatB, and TatC, but TatA and TatE seem to have overlapping functions, with TatA having by far the more important role.

Genes
* secY (JSY13_10345): preprotein translocase subunit SecY [K03076]
* secE (JSY13_10165): preprotein translocase subunit SecE [K03073]
* secG (JSY13_07600): preprotein translocase subunit SecG [K03075]
* secD (JSY13_06355): protein translocase subunit SecD [K03072]
* secF (JSY13_06360): protein translocase subunit SecF [K03074]
* JSY13_06350: preprotein translocase subunit YajC [K03210]
* yidC (JSY13_12400): membrane protein insertase YidC [K03217]
* secA (JSY13_04110): preprotein translocase subunit SecA [K03070; EC 7.4.2.8]
* ffh (JSY13_05555): signal recognition particle protein [K03106; EC 3.6.5.4]
* ftsY (JSY13_05530): signal recognition particle-docking protein FtsY [K03110]
* tatA (JSY13_06790): Sec-independent protein translocase subunit TatA [K03116]
* JSY13_03625: Sec-independent protein translocase TatB [K03117]
* tatC (JSY13_06785): twin-arginine translocase subunit TatC [K03118]
* lepB (JSY13_05630): signal peptidase I [K03100; EC 3.4.21.89]
* lspA (JSY13_07820): signal peptidase II [K03101; EC 3.4.23.36]
* JSY13_11355: signal peptidase II [K03101; EC 3.4.23.36]
